L-isoleucine biosynthesis in Iodobacter ciconiae

Class: Amino-acid biosynthesis. Proteins placed by automatic annotation (unreviewed entries).

Sub-pathway: 2-oxobutanoate from L-threonine
Step 1 of 1: threonine ammonia-lyase (EC 4.3.1.19). Genes: ilvA (EJO50_13705, A0A3S8ZVF9)
  L-threonine = 2-oxobutanoate + NH4(+) [RHEA:22108]

Sub-pathway: L-isoleucine from 2-oxobutanoate
Step 1 of 4: acetolactate synthase (EC 2.2.1.6). Genes: ilvN (EJO50_16410, A0A3S8ZWN0), ilvB (EJO50_16405, A0A3S8ZWR2)
  2 pyruvate + H(+) = (2S)-2-acetolactate + CO2 [RHEA:25249]
Step 2 of 4: ketol-acid reductoisomerase (NADP(+)) (EC 1.1.1.86); ketol-acid reductoisomerase [NAD(P)(+)] (EC 1.1.1.383). Genes: ilvC (EJO50_16415, A0A3S8ZWR4)
  (2R)-2,3-dihydroxy-3-methylbutanoate + NADP(+) = (2S)-2-acetolactate + NADPH + H(+) [RHEA:22068]
  (2R,3R)-2,3-dihydroxy-3-methylpentanoate + NADP(+) = (S)-2-ethyl-2-hydroxy-3-oxobutanoate + NADPH + H(+) [RHEA:13493]
Step 3 of 4: dihydroxy-acid dehydratase (EC 4.2.1.9). Genes: ilvD (EJO50_09985, A0A3S8ZTE6)
  (2R,3R)-2,3-dihydroxy-3-methylpentanoate = (S)-3-methyl-2-oxopentanoate + H2O [RHEA:27694]
  (2R)-2,3-dihydroxy-3-methylbutanoate = 3-methyl-2-oxobutanoate + H2O [RHEA:24809]
Step 4 of 4: branched-chain-amino-acid transaminase (EC 2.6.1.42). Genes: ilvE (EJO50_09285, A0A3S8ZT84)
  L-leucine + 2-oxoglutarate = 4-methyl-2-oxopentanoate + L-glutamate [RHEA:18321]
  L-isoleucine + 2-oxoglutarate = (S)-3-methyl-2-oxopentanoate + L-glutamate [RHEA:24801]
  L-valine + 2-oxoglutarate = 3-methyl-2-oxobutanoate + L-glutamate [RHEA:24813]
